Oxidative phosphorylation in Mionectes macconnelli

Class: Energy metabolism. Proteins placed by automatic annotation (unreviewed entries).

Other members. Genes: Cox4i1 (MIOMAC_R07628, A0A7K5JPK0), Cox6a1_0 (MIOMAC_R07583, A0A7K5K3J1), Cox5a (MIOMAC_R04938, A0A7K5K812), Cox7b (MIOMAC_R06638, A0A7K5K8I9), Cox6a1_1 (MIOMAC_R08526, A0A7K5KBH8), Cox7c (MIOMAC_R04169, A0A7K5KC74)
